A KEGG organism pathway
Organism: Methylocaldum szegediense (Prokaryotes > Bacteria > other Gammaproteobacteria > Methylocaldum)
The steps and any description are KEGG's general ones. This genome's genes are matched to them by orthology.

[Reaction sequence 1]
Step 1: Malonyl-[acyl-carrier protein] => Malonyl-[acp] methyl ester. S-Adenosyl-L-methionine + Malonyl-[acyl-carrier protein] <=> S-Adenosyl-L-homocysteine + Malonyl-[acp] methyl ester (R09543, EC 2.1.1.197). Catalysed by malonyl-CoA O-methyltransferase: bioC (MSZNOR_2194).
Step 2: Malonyl-[acp] methyl ester => 3-Ketoglutaryl-[acp] methyl ester. Malonyl-[acp] methyl ester + Malonyl-[acyl-carrier protein] <=> 3-Ketoglutaryl-[acp] methyl ester + CO2 + Acyl-carrier protein (R10115, EC 2.3.1.179, 2.3.1.41). Catalysed by 3-oxoacyl-[acyl-carrier-protein] synthase I: fabB (MSZNOR_3202), MSZNOR_3685; 3-oxoacyl-[acyl-carrier-protein] synthase II: fabF (MSZNOR_3762), fabF (MSZNOR_4145), MSZNOR_4149.
Step 3: 3-Ketoglutaryl-[acp] methyl ester => 3-Hydroxyglutaryl-[acp] methyl ester. 3-Ketoglutaryl-[acp] methyl ester + NADPH + H+ <=> 3-Hydroxyglutaryl-[acp] methyl ester + NADP+ (R10116, EC 1.1.1.100). Catalysed by 3-oxoacyl-[acyl-carrier protein] reductase: MSZNOR_2868, fabG (MSZNOR_3759), fabG (MSZNOR_4079), fabG (MSZNOR_4146), MSZNOR_4154, MSZNOR_4155.
Step 4: 3-Hydroxyglutaryl-[acp] methyl ester => Enoylglutaryl-[acp] methyl ester. 3-Hydroxyglutaryl-[acp] methyl ester <=> Enoylglutaryl-[acp] methyl ester + H2O (R10117, EC 4.2.1.59). Catalysed by 3-hydroxyacyl-[acyl-carrier-protein] dehydratase: fabZ (MSZNOR_4085), MSZNOR_4150.
Step 5: Enoylglutaryl-[acp] methyl ester => Glutaryl-[acp] methyl ester. Enoylglutaryl-[acp] methyl ester + NADPH + H+ <=> Glutaryl-[acp] methyl ester + NADP+ (R10118, EC 1.3.1.10). Catalysed by enoyl-[acyl-carrier protein] reductase I: fabI (MSZNOR_0053).
Step 6: Glutaryl-[acp] methyl ester => 3-Ketopimeloyl-[acp] methyl ester. Glutaryl-[acp] methyl ester + Malonyl-[acyl-carrier protein] <=> 3-Ketopimeloyl-[acp] methyl ester + CO2 + Acyl-carrier protein (R10119, EC 2.3.1.179, 2.3.1.41). Catalysed by 3-oxoacyl-[acyl-carrier-protein] synthase I: fabB, MSZNOR_3685; 3-oxoacyl-[acyl-carrier-protein] synthase II: fabF, MSZNOR_4149.
Step 7: 3-Ketopimeloyl-[acp] methyl ester => 3-Hydroxypimeloyl-[acp] methyl ester. 3-Ketopimeloyl-[acp] methyl ester + NADPH + H+ <=> 3-Hydroxypimeloyl-[acp] methyl ester + NADP+ (R10120, EC 1.1.1.100). Catalysed by 3-oxoacyl-[acyl-carrier protein] reductase: MSZNOR_2868, fabG, MSZNOR_4154, MSZNOR_4155.
Step 8: 3-Hydroxypimeloyl-[acp] methyl ester => Enoylpimeloyl-[acp] methyl ester. 3-Hydroxypimeloyl-[acp] methyl ester <=> Enoylpimeloyl-[acp] methyl ester + H2O (R10121, EC 4.2.1.59). Catalysed by 3-hydroxyacyl-[acyl-carrier-protein] dehydratase: fabZ, MSZNOR_4150.
Step 9: Enoylpimeloyl-[acp] methyl ester => Pimeloyl-[acyl-carrier protein] methyl ester. Enoylpimeloyl-[acp] methyl ester + NADPH + H+ <=> Pimeloyl-[acyl-carrier protein] methyl ester + NADP+ (R10122, EC 1.3.1.10). Catalysed by enoyl-[acyl-carrier protein] reductase I: fabI.
Step 10: Pimeloyl-[acyl-carrier protein] methyl ester => Pimeloyl-[acyl-carrier protein]. Pimeloyl-[acyl-carrier protein] methyl ester + H2O <=> Pimeloyl-[acyl-carrier protein] + Methanol (R09725, EC 3.1.1.85). Catalysed by pimeloyl-[acyl-carrier protein] methyl ester esterase: bioH (MSZNOR_2195).

[Reaction sequence 2]
Step 1: Pimeloyl-[acyl-carrier protein] => 8-Amino-7-oxononanoate. Pimeloyl-[acyl-carrier protein] + L-Alanine <=> 8-Amino-7-oxononanoate + Acyl-carrier protein + CO2 (R10124, EC 2.3.1.47). Catalysed by 8-amino-7-oxononanoate synthase: bioF (MSZNOR_2196).
Step 2: New starting compound: Pimeloyl-CoA => 8-Amino-7-oxononanoate. Pimeloyl-CoA + L-Alanine <=> 8-Amino-7-oxononanoate + CoA + CO2 (R03210, EC 2.3.1.47). Catalysed by 8-amino-7-oxononanoate synthase: bioF.
Step 3: 8-Amino-7-oxononanoate => 7,8-Diaminononanoate. S-Adenosyl-L-methionine + 8-Amino-7-oxononanoate <=> S-Adenosyl-4-methylthio-2-oxobutanoate + 7,8-Diaminononanoate (R03231, EC 2.6.1.62). Catalysed by adenosylmethionine---8-amino-7-oxononanoate aminotransferase: bioA (MSZNOR_3146).
Step 4: 7,8-Diaminononanoate => Dethiobiotin. ATP + 7,8-Diaminononanoate + CO2 <=> ADP + Orthophosphate + Dethiobiotin (R03182, EC 6.3.3.3). Catalysed by dethiobiotin synthetase: bioD (MSZNOR_2193).
Step 5: Dethiobiotin => Biotin. Dethiobiotin + Sulfur donor + 2 S-Adenosyl-L-methionine + 2 e- + 2 H+ <=> Biotin + 2 L-Methionine + 2 5'-Deoxyadenosine (R01078, EC 2.8.1.6). Catalysed by biotin synthase: bioB (MSZNOR_2197).

[Further reactions]
8-Amino-7-(carboxyamino)nonanoate => Dethiobiotin. 8-Amino-7-(carboxyamino)nonanoate + ATP <=> Dethiobiotin + ADP + Orthophosphate (R12934, EC 6.3.3.3). Catalysed by dethiobiotin synthetase: bioD.
Biotin => Biotinyl-5'-AMP. ATP + Biotin <=> Diphosphate + Biotinyl-5'-AMP (R01074, EC 6.3.4.15). Catalysed by BirA family transcriptional regulator, biotin operon repressor / biotin---[acetyl-CoA-carboxylase] ligase: birA (MSZNOR_3854).
Biotinyl-5'-AMP => Holo-[carboxylase]. Biotinyl-5'-AMP + Apo-[carboxylase] <=> AMP + Holo-[carboxylase] (R05145, EC 6.3.4.15). Catalysed by BirA family transcriptional regulator, biotin operon repressor / biotin---[acetyl-CoA-carboxylase] ligase: birA.

[Compounds on the reference map, across all species]
L-Lysine; Urea; Biotin; 7,8-Diaminononanoate; Pimeloyl-CoA; 8-Amino-7-oxononanoate; Malonyl-[acyl-carrier protein]; Biotinyl-CoA; Dethiobiotin; Pimelate; Biocytin; Biotinyl-5'-AMP; Holo-[carboxylase]; Malonyl-[acp] methyl ester; Pimeloyl-[acyl-carrier protein]; Pimeloyl-[acyl-carrier protein] methyl ester; 3-Ketoglutaryl-[acp] methyl ester; 3-Hydroxyglutaryl-[acp] methyl ester; Enoylglutaryl-[acp] methyl ester; Glutaryl-[acp] methyl ester; 3-Ketopimeloyl-[acp] methyl ester; 3-Hydroxypimeloyl-[acp] methyl ester; Enoylpimeloyl-[acp] methyl ester; Bisnorbiotin; Tetranorbiotin; Biotin sulfoxide; Biotin sulfone; Long-chain acyl-[acyl-carrier protein]; 8-Amino-7-(carboxyamino)nonanoate

This pathway is Biotin metabolism - Methylocaldum szegediense.
KEGG pathway msze00780
Class: Metabolism > Metabolism of cofactors and vitamins

Biotin (vitamin H or vitamin B7) is the essential cofactor of biotin-dependent carboxylases, such as pyruvate carboxylase and acetyl-CoA carboxylase. Mammals cannot synthesize biotin, while in bacteria, fungi, and plants it is synthesized from pimelate thioester through different pathways. In E. coli and many organisms, pimelate thioester is derived from malonyl-ACP. The pathway starts with the methylation to malonyl-ACP methyl ester, followed by the fatty acid chain elongation cycle to form pimeloyl-ACP methyl ester, which is then demethylated to form pimeloyl-ACP. Pimeloyl-ACP is converted to biotin through the final four steps in the biotin bicyclic ring assembly, which are conserved among biotin-producing organisms. In B. subtilis, biotin is derived from pimeloyl-ACP formed by oxidative cleavage of long-chain acyl-ACPs. Some bacteria synthesize biotin from pimeloyl-CoA derived from pimelate. Biotin is covalently attached to biotin-dependent carboxylase by biotin protein ligase, also known as holocarboxylase synthase in mammals, to form an active holocarboxylase. After degradation of the biotinylated carboxylase into biocytin, it is further degraded by biotinidase to release free biotin, which is recycled in holocarboxylase synthesis. Biotin is catabolized by beta-oxidation of the valeric acid side chain or oxidation of sulfur in the heterocyclic ring.

[Modules complete in this genome]
Biotin biosynthesis, pimeloyl-ACP/CoA => biotin (M00123)
Pimeloyl-ACP biosynthesis, BioC-BioH pathway, malonyl-ACP => pimeloyl-ACP (M00572)

[Related pathways]
Fatty acid biosynthesis; Lysine degradation
